One subsystem of AGORA2 Eggerthella lenta HGA1, a genome-scale metabolic model of Eggerthella lenta HGA1, version 2.01: 3 reactions and 10 genes.

1. NG,NG-Dimethyl-L-arginine dimethylamidohydrolase, EC 3.5.3.18
   NG,NG-Dimethyl-L-arginine + H2O ⇌ L-citrulline + Dimethylamine  (cytosol)
   Genes: Eggerthella_lenta_HGA1.CDS.771 or Eggerthella_lenta_HGA1.CDS.771_CDS or Eggerthella_lenta_HGA1.CDS.215 or Eggerthella_lenta_HGA1.CDS.215_CDS

2. triphosphoribosyl-dephospho-CoA synthase
   ATP + Dephospho-CoA + H+ ⇌ Adenine + 2-(5-triphosphoribosyl)-3-dephospho-CoA  (cytosol)
   Genes: Eggerthella_lenta_HGA1.CDS.1541_CDS or Eggerthella_lenta_HGA1.CDS.1541 or Eggerthella_lenta_HGA1.CDS.1162 or Eggerthella_lenta_HGA1.CDS.1162_CDS

3. Peptide-methionine thioredoxin-disulfide S-oxidoreductase
   H2O + Peptide-L-methionine + Oxidized thioredoxin ⇌ Peptide-L-methionine (R)-S-oxide + Reduced thioredoxin  (cytosol)
   Genes: Eggerthella_lenta_HGA1.CDS.2205_CDS or Eggerthella_lenta_HGA1.CDS.2205

Genes: Eggerthella_lenta_HGA1.CDS.771, Eggerthella_lenta_HGA1.CDS.771_CDS, Eggerthella_lenta_HGA1.CDS.215, Eggerthella_lenta_HGA1.CDS.215_CDS, Eggerthella_lenta_HGA1.CDS.1541_CDS, Eggerthella_lenta_HGA1.CDS.1541, Eggerthella_lenta_HGA1.CDS.1162, Eggerthella_lenta_HGA1.CDS.1162_CDS, Eggerthella_lenta_HGA1.CDS.2205_CDS, Eggerthella_lenta_HGA1.CDS.2205

Subsystem: Others